Organism: Mycolicibacterium holsaticum. Proteins placed by automatic annotation (unreviewed entries).

Other members. Genes: BHQ17_25925 (A0A1E3R4X0), BHQ17_19850 (A0A1E3RA00), BHQ17_21320 (A0A1E3RA78), BHQ17_18985 (A0A1E3RC53)

Pathway: mycobactin biosynthesis (siderophore biosynthesis) in Mycolicibacterium holsaticum.
